# Citrate cycle (TCA cycle) - Agrobacterium arsenijevicii
KEGG pathway aars00020
Organism: Agrobacterium arsenijevicii (Prokaryotes > Bacteria > Alphaproteobacteria > Agrobacterium)
The steps and any description are KEGG's general ones. This genome's genes are matched to them by orthology.
Only part of this genome's gene assignments is listed here.
Class: Metabolism > Carbohydrate metabolism

Citrate cycle, second carbon oxidation, 2-oxoglutarate => oxaloacetate (module M00011, complete in this genome):
Step 1: 2-Oxoglutarate + Enzyme N6-(lipoyl)lysine => [Dihydrolipoyllysine-residue succinyltransferase] S-succinyldihydrolipoyllysine. Reaction R00621 then R03316 or R01700.
Step 2: [Dihydrolipoyllysine-residue succinyltransferase] S-succinyldihydrolipoyllysine <=> Succinyl-CoA + Enzyme N6-(dihydrolipoyl)lysine. Succinyl-CoA + Enzyme N6-(dihydrolipoyl)lysine <=> CoA + [Dihydrolipoyllysine-residue succinyltransferase] S-succinyldihydrolipoyllysine (R02570, EC 2.3.1.61). Catalysed by 2-oxoglutarate dehydrogenase E2 component (dihydrolipoamide succinyltransferase): odhB (AB1J11_011590).
Step 3: Enzyme N6-(dihydrolipoyl)lysine <=> Enzyme N6-(lipoyl)lysine. Enzyme N6-(dihydrolipoyl)lysine + NAD+ <=> Enzyme N6-(lipoyl)lysine + NADH + H+ (R07618, EC 1.8.1.4). Catalysed by dihydrolipoyl dehydrogenase: lpdA (AB1J11_005105), lpdA (AB1J11_011575), lpdA (AB1J11_026445).
Step 4: Succinyl-CoA <=> Succinate. ATP + Succinate + CoA <=> ADP + Orthophosphate + Succinyl-CoA (R00405, EC 6.2.1.5). Catalysed by succinyl-CoA synthetase alpha subunit: sucD (AB1J11_011600); succinyl-CoA synthetase beta subunit: sucC (AB1J11_011605).
Step 5: Succinate <=> Fumarate. Reaction R02164.
Step 6: Fumarate <=> (S)-Malate. (S)-Malate <=> Fumarate + H2O (R01082, EC 4.2.1.2). Catalysed by fumarate hydratase, class II: fumC (AB1J11_006580).
Step 7: (S)-Malate => Oxaloacetate. Reaction R00342 or R00361.

Further reactions:
- Pyruvate => Oxaloacetate. ATP + Pyruvate + HCO3- <=> ADP + Orthophosphate + Oxaloacetate (R00344, EC 6.4.1.1). Catalysed by pyruvate carboxylase: pyc (AB1J11_012055).

Modules complete in this genome:
- Citrate cycle, second carbon oxidation, 2-oxoglutarate => oxaloacetate (M00011)
